Purine metabolism - Pseudomonas thivervalensis
KEGG pathway pthv00230
Organism: Pseudomonas thivervalensis (Prokaryotes > Bacteria > other Gammaproteobacteria > Pseudomonas)
Derived from the reference map by orthology, which does not show that the pathway is active here.
Only part of this genome's gene assignments is listed here.
Class: Metabolism > Nucleotide metabolism

Guanine ribonucleotide biosynthesis, IMP => GDP,GTP (module M00050, partly present):
1. IMP => Xanthosine 5'-phosphate. IMP + NAD+ + H2O <=> Xanthosine 5'-phosphate + NADH + H+ (R01130, EC 1.1.1.205). Catalysed by IMP dehydrogenase: CE140_14640.
2. Xanthosine 5'-phosphate => GMP. ATP + Xanthosine 5'-phosphate + Ammonia <=> AMP + Diphosphate + GMP (R01230, EC 6.3.5.2). Catalysed by GMP synthase (glutamine-hydrolysing): CE140_14635. Alternatively: ATP + Xanthosine 5'-phosphate + L-Glutamine + H2O <=> AMP + Diphosphate + GMP + L-Glutamate (R01231, EC 6.3.5.2). Catalysed by GMP synthase (glutamine-hydrolysing): CE140_14635.
3. GMP <=> GDP. Reaction R00332.
4. GDP <=> GTP. Reaction R00330.

Further reactions:
5-Carboxyamino-1-(5-phospho-D-ribosyl)imidazole <=> 1-(5-Phospho-D-ribosyl)-5-amino-4-imidazolecarboxylate (R07405, EC 5.4.99.18). Catalysed by 5-(carboxyamino)imidazole ribonucleotide mutase: purE (CE140_29190).
5-Hydroxyisourate => 5-Hydroxy-2-oxo-4-ureido-2,5-dihydro-1H-imidazole-5-carboxylate. 5-Hydroxyisourate + H2O <=> 5-Hydroxy-2-oxo-4-ureido-2,5-dihydro-1H-imidazole-5-carboxylate (R06601, EC 3.5.2.17). Catalysed by 5-hydroxyisourate hydrolase: uraH (CE140_20250).
5-Hydroxy-2-oxo-4-ureido-2,5-dihydro-1H-imidazole-5-carboxylate => (S)-Allantoin. 5-Hydroxy-2-oxo-4-ureido-2,5-dihydro-1H-imidazole-5-carboxylate <=> (S)-Allantoin + CO2 (R06604, EC 4.1.1.97). Catalysed by 2-oxo-4-hydroxy-4-carboxy-5-ureidoimidazoline decarboxylase: uraD (CE140_20265).
Allantoate <=> Urea. Allantoate + H2O <=> (S)-Ureidoglycolate + Urea (R02422, EC 3.5.3.4). Catalysed by allantoicase: alc (CE140_20270).
Guanine => Xanthine. Guanine + H2O <=> Xanthine + Ammonia (R01676, EC 3.5.4.3). Catalysed by guanine deaminase: guaD (CE140_10815).
1-(5'-Phosphoribosyl)-5-amino-4-imidazolecarboxamide <=> 5-Amino-4-imidazolecarboxyamide. 1-(5'-Phosphoribosyl)-5-amino-4-imidazolecarboxamide + Diphosphate <=> 5-Amino-4-imidazolecarboxyamide + 5-Phospho-alpha-D-ribose 1-diphosphate (R04378, EC 2.4.2.7). Catalysed by adenine phosphoribosyltransferase: CE140_10730.
AMP => Adenine. AMP + H2O <=> Adenine + D-Ribose 5-phosphate (R00182, EC 3.2.2.4). Catalysed by AMP nucleosidase: amn (CE140_24325).
AMP <=> Adenine. AMP + Diphosphate <=> Adenine + 5-Phospho-alpha-D-ribose 1-diphosphate (R00190, EC 2.4.2.7). Catalysed by adenine phosphoribosyltransferase: CE140_10730.
(S)-Ureidoglycolate <=> Urea + Glyoxylate. (S)-Ureidoglycolate <=> Glyoxylate + Urea (R00776, EC 4.3.2.3). Catalysed by ureidoglycolate lyase: CE140_20275.
Urea => HCO3- + Ammonia. Urea + 2 H2O <=> HCO3- + 2 Ammonia (R13420, EC 3.5.1.5). Catalysed by urease subunit alpha: ureC (CE140_16570); urease subunit gamma: ureA (CE140_16550).
dGTP => dGMP. dGTP + H2O <=> dGMP + Diphosphate (R01855, EC 3.6.1.-). Catalysed by XTP/dITP diphosphohydrolase: rdgB (CE140_26660).
ITP => IMP. ITP + H2O <=> IMP + Diphosphate (R00720, EC 3.6.1.66). Catalysed by XTP/dITP diphosphohydrolase: rdgB.
ADP-ribose => D-Ribose 5-phosphate. ADP-ribose + H2O <=> AMP + D-Ribose 5-phosphate (R01054, EC 3.6.1.13, 3.6.1.-). Catalysed by ADP-ribose diphosphatase: nudF (CE140_17015).
alpha-D-Ribose 1-phosphate <=> D-Ribose 5-phosphate (R01057, EC 5.4.2.2). Catalysed by phosphomannomutase / phosphoglucomutase: CE140_27700.
XTP => Xanthosine 5'-phosphate. XTP + H2O <=> Xanthosine 5'-phosphate + Diphosphate (R02720, EC 3.6.1.66). Catalysed by XTP/dITP diphosphohydrolase: rdgB.
dITP => 2'-Deoxyinosine 5'-phosphate. dITP + H2O <=> 2'-Deoxyinosine 5'-phosphate + Diphosphate (R03531, EC 3.6.1.66). Catalysed by XTP/dITP diphosphohydrolase: rdgB.
Sulfate => Adenylyl sulfate. ATP + Sulfate <=> Diphosphate + Adenylyl sulfate (R00529, EC 2.7.7.4). Catalysed by bifunctional enzyme CysN/CysC: CE140_23130.
Adenylyl sulfate => 3'-Phosphoadenylyl sulfate. ATP + Adenylyl sulfate <=> ADP + 3'-Phosphoadenylyl sulfate (R00509, EC 2.7.1.25). Catalysed by adenylylsulfate kinase: cysC (CE140_17075); bifunctional enzyme CysN/CysC: CE140_23130.

Modules complete in this genome:
De novo purine biosynthesis, PRPP + glutamine => IMP (M00048)
